Organism: Brevundimonas vancanneytii. Proteins placed by automatic annotation (unreviewed entries).

Sub-pathway: UDP from UMP (UMPK route)
Step 1 of 1: UMP kinase (EC 2.7.4.22). Genes: pyrH (NCTC9239_01880, A0A4P1K5Q8)
  UMP + ATP = UDP + ADP [RHEA:24400]

Sub-pathway: CTP from UDP
Step 2 of 2: CTP synthase (glutamine hydrolyzing) (EC 6.3.4.2). Genes: pyrG (NCTC9239_01860, A0A4P1K8P7)
  UTP + L-glutamine + ATP + H2O = CTP + L-glutamate + ADP + phosphate + 2 H(+) [RHEA:26426]
  L-glutamine + H2O = L-glutamate + NH4(+) [RHEA:15889]
  UTP + NH4(+) + ATP = CTP + ADP + phosphate + 2 H(+) [RHEA:16597]

Pathway: CTP biosynthesis via de novo pathway (pyrimidine metabolism) in Brevundimonas vancanneytii.
